# Citrate cycle (TCA cycle) - Serratia sp. AS12
KEGG pathway srs00020
Organism: Serratia sp. AS12 (Prokaryotes > Bacteria > Enterobacteria > Serratia)
Derived from the reference map by orthology, which does not show that the pathway is active here.
Class: Metabolism > Carbohydrate metabolism

The citrate cycle (TCA cycle, Krebs cycle) is an important aerobic pathway for the final steps of the oxidation of carbohydrates and fatty acids. The cycle starts with acetyl-CoA, the activated form of acetate, derived from glycolysis and pyruvate oxidation for carbohydrates and from beta oxidation of fatty acids. The two-carbon acetyl group in acetyl-CoA is transferred to the four-carbon compound of oxaloacetate to form the six-carbon compound of citrate. In a series of reactions two carbons in citrate are oxidized to CO2 and the reaction pathway supplies NADH for use in the oxidative phosphorylation and other metabolic processes. The pathway also supplies important precursor metabolites including 2-oxoglutarate. At the end of the cycle the remaining four-carbon part is transformed back to oxaloacetate. According to the genome sequence data, many organisms seem to lack genes for the full cycle, but contain genes for specific segments.

Citrate cycle (TCA cycle, Krebs cycle) (module M00009, complete in this genome)
(1) Acetyl-CoA + Oxaloacetate <=> Citrate. Citrate + CoA <=> Acetyl-CoA + H2O + Oxaloacetate (R00351, EC 2.3.3.1, 2.3.3.5). Catalysed by citrate synthase: SerAS12_1234; 2-methylcitrate synthase: SerAS12_4250.
(2) Citrate <=> Isocitrate. Citrate <=> cis-Aconitate + H2O (R01325, EC 4.2.1.3). Catalysed by aconitate hydratase 2 / 2-methylisocitrate dehydratase: SerAS12_4212; aconitate hydratase A / 2-methylisocitrate dehydratase: SerAS12_2650. Then: Isocitrate <=> cis-Aconitate + H2O (R01900, EC 4.2.1.3). Catalysed by aconitate hydratase 2 / 2-methylisocitrate dehydratase: SerAS12_4212; aconitate hydratase A / 2-methylisocitrate dehydratase: SerAS12_2650. Alternatively: Citrate <=> Isocitrate (R01324, EC 4.2.1.3). Catalysed by aconitate hydratase 2 / 2-methylisocitrate dehydratase: SerAS12_4212; aconitate hydratase A / 2-methylisocitrate dehydratase: SerAS12_2650.
(3) Isocitrate => 2-Oxoglutarate. Isocitrate + NADP+ <=> Oxalosuccinate + NADPH + H+ (R01899, EC 1.1.1.42). Catalysed by isocitrate dehydrogenase: SerAS12_1976. Then: Oxalosuccinate <=> 2-Oxoglutarate + CO2 (R00268, EC 1.1.1.42). Catalysed by isocitrate dehydrogenase: SerAS12_1976. Alternatively: Isocitrate + NADP+ <=> 2-Oxoglutarate + CO2 + NADPH + H+ (R00267, EC 1.1.1.42). Catalysed by isocitrate dehydrogenase: SerAS12_1976.
(4) 2-Oxoglutarate + Enzyme N6-(lipoyl)lysine => [Dihydrolipoyllysine-residue succinyltransferase] S-succinyldihydrolipoyllysine. 2-Oxoglutarate + Thiamin diphosphate <=> 3-Carboxy-1-hydroxypropyl-ThPP + CO2 (R00621, EC 1.2.4.2). Catalysed by 2-oxoglutarate dehydrogenase E1 component: SerAS12_1239. Then: 3-Carboxy-1-hydroxypropyl-ThPP + Enzyme N6-(lipoyl)lysine <=> [Dihydrolipoyllysine-residue succinyltransferase] S-succinyldihydrolipoyllysine + Thiamin diphosphate (R03316, EC 1.2.4.2). Catalysed by 2-oxoglutarate dehydrogenase E1 component: SerAS12_1239. Alternatively: 2-Oxoglutarate + Enzyme N6-(lipoyl)lysine <=> [Dihydrolipoyllysine-residue succinyltransferase] S-succinyldihydrolipoyllysine + CO2 (R01700, EC 1.2.4.2). Catalysed by 2-oxoglutarate dehydrogenase E1 component: SerAS12_1239.
(5) [Dihydrolipoyllysine-residue succinyltransferase] S-succinyldihydrolipoyllysine <=> Succinyl-CoA + Enzyme N6-(dihydrolipoyl)lysine. Succinyl-CoA + Enzyme N6-(dihydrolipoyl)lysine <=> CoA + [Dihydrolipoyllysine-residue succinyltransferase] S-succinyldihydrolipoyllysine (R02570, EC 2.3.1.61). Catalysed by 2-oxoglutarate dehydrogenase E2 component (dihydrolipoamide succinyltransferase): SerAS12_1240.
(6) Enzyme N6-(dihydrolipoyl)lysine <=> Enzyme N6-(lipoyl)lysine. Enzyme N6-(dihydrolipoyl)lysine + NAD+ <=> Enzyme N6-(lipoyl)lysine + NADH + H+ (R07618, EC 1.8.1.4). Catalysed by dihydrolipoyl dehydrogenase: SerAS12_3301, SerAS12_4213, SerAS12_4872.
(7) Succinyl-CoA <=> Succinate. ATP + Succinate + CoA <=> ADP + Orthophosphate + Succinyl-CoA (R00405, EC 6.2.1.5). Catalysed by succinyl-CoA synthetase alpha subunit: SerAS12_1242; succinyl-CoA synthetase beta subunit: SerAS12_1241.
(8) Succinate <=> Fumarate. Quinone + Succinate <=> Hydroquinone + Fumarate (R02164, EC 1.3.5.1). Catalysed by succinate dehydrogenase flavoprotein subunit: SerAS12_1237; succinate dehydrogenase iron-sulfur subunit: SerAS12_1238; succinate dehydrogenase cytochrome b subunit: SerAS12_1235; succinate dehydrogenase membrane anchor subunit: SerAS12_1236; succinate dehydrogenase flavoprotein subunit: SerAS12_0358; succinate dehydrogenase iron-sulfur subunit: SerAS12_0357; succinate dehydrogenase subunit C: SerAS12_0356; succinate dehydrogenase subunit D: SerAS12_0355.
(9) Fumarate <=> (S)-Malate. (S)-Malate <=> Fumarate + H2O (R01082, EC 4.2.1.2). Catalysed by fumarate hydratase, class I: SerAS12_4226; fumarate hydratase, class II: SerAS12_2226.
(10) (S)-Malate => Oxaloacetate. (S)-Malate + NAD+ <=> Oxaloacetate + NADH + H+ (R00342, EC 1.1.1.37). Catalysed by malate dehydrogenase: SerAS12_0409. Alternatively: (S)-Malate + Quinone <=> Oxaloacetate + Hydroquinone (R00361, EC 1.1.5.4). Catalysed by malate dehydrogenase (quinone): SerAS12_1495.

Pyruvate oxidation, pyruvate => acetyl-CoA (module M00307, complete in this genome)
(1) Pyruvate + Thiamin diphosphate => 2-(alpha-Hydroxyethyl)thiamine diphosphate. Pyruvate + Thiamin diphosphate <=> 2-(alpha-Hydroxyethyl)thiamine diphosphate + CO2 (R00014, EC 1.2.4.1). Catalysed by pyruvate dehydrogenase E1 component: SerAS12_2419, SerAS12_4215.
(2) 2-(alpha-Hydroxyethyl)thiamine diphosphate + Enzyme N6-(lipoyl)lysine <=> [Dihydrolipoyllysine-residue acetyltransferase] S-acetyldihydrolipoyllysine + Thiamin diphosphate (R03270, EC 1.2.4.1). Catalysed by pyruvate dehydrogenase E1 component: SerAS12_2419, SerAS12_4215.
(3) [Dihydrolipoyllysine-residue acetyltransferase] S-acetyldihydrolipoyllysine <=> Acetyl-CoA + Enzyme N6-(dihydrolipoyl)lysine. Acetyl-CoA + Enzyme N6-(dihydrolipoyl)lysine <=> CoA + [Dihydrolipoyllysine-residue acetyltransferase] S-acetyldihydrolipoyllysine (R02569, EC 2.3.1.12). Catalysed by pyruvate dehydrogenase E2 component (dihydrolipoyllysine-residue acetyltransferase): SerAS12_2418, SerAS12_3302, SerAS12_4214.
Alternative to steps 1-3: Pyruvate => Acetyl-CoA. Pyruvate + CoA + NAD+ <=> Acetyl-CoA + CO2 + NADH + H+ (R00209, EC 1.2.1.104). Catalysed by pyruvate dehydrogenase E1 component: SerAS12_2419, SerAS12_4215; dihydrolipoyl dehydrogenase: SerAS12_3301, SerAS12_4213, SerAS12_4872; pyruvate dehydrogenase E2 component (dihydrolipoyllysine-residue acetyltransferase): SerAS12_2418, SerAS12_3302, SerAS12_4214. Alternatively: 2 Reduced ferredoxin + Acetyl-CoA + CO2 + 2 H+ <=> 2 Oxidized ferredoxin + Pyruvate + CoA (R01196, EC 1.2.7.1). Catalysed by pyruvate-ferredoxin/flavodoxin oxidoreductase: SerAS12_2600. Alternatively: Pyruvate + CoA + Oxidized flavodoxin <=> Acetyl-CoA + CO2 + Reduced flavodoxin (R10866, EC 1.2.8.1). Catalysed by pyruvate-ferredoxin/flavodoxin oxidoreductase: SerAS12_2600.
(4) Enzyme N6-(dihydrolipoyl)lysine <=> Enzyme N6-(lipoyl)lysine. Reaction R07618 (SerAS12_3301, SerAS12_4213, SerAS12_4872), as in step 6 of module M00009.

Further reactions
Oxaloacetate => Phosphoenolpyruvate. ATP + Oxaloacetate <=> ADP + Phosphoenolpyruvate + CO2 (R00341, EC 4.1.1.49). Catalysed by phosphoenolpyruvate carboxykinase (ATP): SerAS12_2039, SerAS12_4710.

Compounds on the reference map, across all species
Pyruvate; Acetyl-CoA; 2-Oxoglutarate; Oxaloacetate; Succinate; Thiamin diphosphate; Phosphoenolpyruvate; Succinyl-CoA; Fumarate; (S)-Malate; Citrate; Isocitrate; cis-Aconitate; 2-(alpha-Hydroxyethyl)thiamine diphosphate; Oxalosuccinate; 3-Carboxy-1-hydroxypropyl-ThPP; Enzyme N6-(lipoyl)lysine; Enzyme N6-(dihydrolipoyl)lysine; [Dihydrolipoyllysine-residue succinyltransferase] S-succinyldihydrolipoyllysine; [Dihydrolipoyllysine-residue acetyltransferase] S-acetyldihydrolipoyllysine

Modules complete in this genome
Citrate cycle, first carbon oxidation, oxaloacetate => 2-oxoglutarate (M00010)
Citrate cycle, second carbon oxidation, 2-oxoglutarate => oxaloacetate (M00011)
Gluconeogenesis, oxaloacetate => fructose-6P (M00003)
Citrate cycle (TCA cycle, Krebs cycle) (M00009)
Pyruvate oxidation, pyruvate => acetyl-CoA (M00307)
Methylcitrate cycle (M00982)

Related pathways
Glycolysis / Gluconeogenesis; Ascorbate and aldarate metabolism; Fatty acid biosynthesis; Fatty acid degradation; Oxidative phosphorylation; Arginine biosynthesis; Alanine, aspartate and glutamate metabolism; Valine, leucine and isoleucine degradation; Tyrosine metabolism; D-Amino acid metabolism; Glyoxylate and dicarboxylate metabolism
